Organism: Leersia perrieri
Source: PlantRegMap
Method: promoter scan with the factor's binding motif, no further support

Genes with the motif in their promoter (301):
EPlLPEG00000000016, EPlLPEG00000000231, EPlLPEG00000000806, EPlLPEG00000001049, EPlLPEG00000001064, EPlLPEG00000001552, EPlLPEG00000001786, EPlLPEG00000001950, LPERR01G01540, LPERR01G01710, LPERR01G01720, LPERR01G02890, LPERR01G04400, LPERR01G04460, LPERR01G06060, LPERR01G07510, LPERR01G09300, LPERR01G11490, LPERR01G12110, LPERR01G13260, LPERR01G13830, LPERR01G14470, LPERR01G15050, LPERR01G16030, LPERR01G16040,
LPERR01G16960, LPERR01G17430, LPERR01G18020, LPERR01G19170, LPERR01G20680, LPERR01G21760, LPERR01G24420, LPERR01G24810, LPERR01G26220, LPERR01G27890, LPERR01G29240, LPERR01G29680, LPERR01G29910, LPERR01G30500, LPERR01G30710, LPERR01G31060, LPERR01G32230, LPERR01G33700, LPERR01G35560, LPERR01G36690, LPERR01G37550, LPERR01G38420, LPERR01G38740, LPERR01G38960, LPERR01G39050,
LPERR01G39090, LPERR01G39750, LPERR01G39860, LPERR02G01530, LPERR02G01550, LPERR02G01780, LPERR02G01860, LPERR02G03210, LPERR02G03600, LPERR02G04130, LPERR02G06310, LPERR02G06760, LPERR02G06860, LPERR02G09100, LPERR02G09910, LPERR02G11340, LPERR02G11930, LPERR02G13460, LPERR02G15990, LPERR02G16900, LPERR02G18810, LPERR02G19410, LPERR02G20710, LPERR02G20890, LPERR02G23030,
LPERR02G23040, LPERR02G24110, LPERR02G24890, LPERR02G25400, LPERR02G26720, LPERR02G27710, LPERR02G27760, LPERR02G29030, LPERR02G30150, LPERR02G30980, LPERR02G31270, LPERR02G31450, LPERR03G03270, LPERR03G05050, LPERR03G05100, LPERR03G05640, LPERR03G07190, LPERR03G07640, LPERR03G07740, LPERR03G08530, LPERR03G09560, LPERR03G11010, LPERR03G12290, LPERR03G12920, LPERR03G14070,
LPERR03G14490, LPERR03G14910, LPERR03G15500, LPERR03G17040, LPERR03G18080, LPERR03G18090, LPERR03G18160, LPERR03G25970, LPERR03G27120, LPERR03G27130, LPERR03G27270, LPERR03G27750, LPERR03G28240, LPERR03G28410, LPERR03G29110, LPERR03G29910, LPERR03G30760, LPERR03G31470, LPERR03G33400, LPERR03G33930, LPERR03G34360, LPERR03G35470, LPERR04G00540, LPERR04G01030, LPERR04G01040,
LPERR04G01640, LPERR04G02120, LPERR04G02960, LPERR04G03780, LPERR04G04200, LPERR04G04330, LPERR04G04490, LPERR04G04900, LPERR04G05490, LPERR04G06710, LPERR04G07550, LPERR04G09990, LPERR04G11400, LPERR04G12160, LPERR04G14360, LPERR04G14370, LPERR04G18800, LPERR04G20310, LPERR04G21370, LPERR04G22320, LPERR04G22420, LPERR04G22610, LPERR04G25020, LPERR04G25820, LPERR05G00140,
LPERR05G00500, LPERR05G02730, LPERR05G03690, LPERR05G03980, LPERR05G04480, LPERR05G04640, LPERR05G06050, LPERR05G06280, LPERR05G08430, LPERR05G09790, LPERR05G11540, LPERR05G11670, LPERR05G12150, LPERR05G14970, LPERR05G16870, LPERR05G16880, LPERR05G18850, LPERR05G20230, LPERR05G21670, LPERR05G23850, LPERR06G01760, LPERR06G03180, LPERR06G03880, LPERR06G05540, LPERR06G06130,
LPERR06G07600, LPERR06G09390, LPERR06G10910, LPERR06G12000, LPERR06G14060, LPERR06G14980, LPERR06G15920, LPERR06G17390, LPERR06G17640, LPERR06G17940, LPERR06G18800, LPERR06G18930, LPERR06G19310, LPERR06G20710, LPERR06G22990, LPERR06G23560, LPERR07G00650, LPERR07G02840, LPERR07G03920, LPERR07G04030, LPERR07G06200, LPERR07G09780, LPERR07G10320, LPERR07G13650, LPERR07G13800,
LPERR07G14050, LPERR07G14670, LPERR07G15180, LPERR07G17030, LPERR07G17830, LPERR07G20450, LPERR07G21660, LPERR07G21760, LPERR07G22480, LPERR07G22850, LPERR08G00270, LPERR08G01590, LPERR08G02550, LPERR08G03820, LPERR08G03920, LPERR08G04240, LPERR08G04950, LPERR08G06060, LPERR08G06140, LPERR08G06930, LPERR08G12670, LPERR08G13140, LPERR08G13780, LPERR08G14130, LPERR08G15890,
LPERR08G16010, LPERR08G16060, LPERR08G16140, LPERR08G16220, LPERR08G16320, LPERR08G16650, LPERR08G16860, LPERR08G18290, LPERR08G18500, LPERR08G18510, LPERR08G19420, LPERR08G20030, LPERR09G00700, LPERR09G02210, LPERR09G03850, LPERR09G03940, LPERR09G07650, LPERR09G08570, LPERR09G08660, LPERR09G10570, LPERR09G11910, LPERR09G14560, LPERR09G14570, LPERR09G14990, LPERR09G16020,
LPERR10G01570, LPERR10G01690, LPERR10G02590, LPERR10G03920, LPERR10G04330, LPERR10G07660, LPERR10G09050, LPERR10G09880, LPERR10G10650, LPERR10G11330, LPERR10G12800, LPERR10G13610, LPERR10G13670, LPERR10G14890, LPERR11G00510, LPERR11G01230, LPERR11G02820, LPERR11G03970, LPERR11G04040, LPERR11G06520, LPERR11G07370, LPERR11G07960, LPERR11G08610, LPERR11G08970, LPERR11G09540,
LPERR11G10770, LPERR11G11820, LPERR11G13350, LPERR11G13530, LPERR11G15000, LPERR11G15900, LPERR11G17240, LPERR11G18230, LPERR12G01230, LPERR12G02520, LPERR12G03850, LPERR12G04250, LPERR12G04730, LPERR12G07090, LPERR12G08270, LPERR12G10120, LPERR12G10490, LPERR12G10900, LPERR12G12800, LPERR12G12840, LPERR12G13940, LPERR12G14440, LPERR12G14710, LPERR12G15780, LPERR12G16610,
LPERR12G16680

Regulon: LPERR02G31040 targets
